S-adenosyl-L-methionine biosynthesis in Primorskyibacter sedentarius

Class: Amino-acid biosynthesis. Proteins placed by automatic annotation (unreviewed entries).

Sub-pathway: S-adenosyl-L-methionine from L-methionine
Step 1 of 1: methionine adenosyltransferase (EC 2.5.1.6). Genes: metK (EDD52_11018, A0A4R3J8Y1)
  L-methionine + ATP + H2O = S-adenosyl-L-methionine + phosphate + diphosphate [RHEA:21080]
